Pathway: Nucleotide excision repair - Salmonella bongori NCTC 12419
KEGG pathway sbg03420
Organism: Salmonella bongori NCTC 12419 (Prokaryotes > Bacteria > Enterobacteria > Salmonella)
The steps and any description are KEGG's general ones. This genome's genes are matched to them by orthology.
Class: Genetic Information Processing > Replication and repair

[Genes]
  mfd (SBG_1054): transcription-repair coupling factor (TrcF) [K03723; EC 5.6.2.4]
  uvrA (SBG_3699): excision nuclease subunit A [K03701]
  uvrB (SBG_0687): excision nuclease ABC subunit B [K03702]
  uvrC (SBG_1777): excinuclease ABC subunit C [K03703]
  uvrD (SBG_3485): DNA helicase II [K03657; EC 5.6.2.4]
  polA (SBG_3524): DNA polymerase I [K02335; EC 2.7.7.7]
  ligA (SBG_2225): DNA ligase [K01972; EC 6.5.1.2]
  SBG_3320: conserved hypothetical protein [K01972; EC 6.5.1.2]
